L-histidine biosynthesis in Flavobacterium aquatile LMG 4008 = ATCC 11947

Class: Amino-acid biosynthesis. Proteins placed by automatic annotation (unreviewed entries).

Sub-pathway: L-histidine from 5-phospho-alpha-D-ribose 1-diphosphate
Step 1 of 9: ATP phosphoribosyltransferase (EC 2.4.2.17). Genes: hisG (LG45_04560, A0A095SW59)
  1-(5-phospho-beta-D-ribosyl)-ATP + diphosphate = 5-phospho-alpha-D-ribose 1-diphosphate + ATP [RHEA:18473]
Step 3 of 9: phosphoribosyl-AMP cyclohydrolase (EC 3.5.4.19); phosphoribosyl-ATP diphosphatase (EC 3.6.1.31). Genes: hisI (LG45_04595, A0A095U2U4)
  1-(5-phospho-beta-D-ribosyl)-5'-AMP + H2O = 1-(5-phospho-beta-D-ribosyl)-5-[(5-phospho-beta-D-ribosylamino)methylideneamino]imidazole-4-carboxamide [RHEA:20049]
  1-(5-phospho-beta-D-ribosyl)-ATP + H2O = 1-(5-phospho-beta-D-ribosyl)-5'-AMP + diphosphate + H(+) [RHEA:22828]
Step 4 of 9: 1-(5-phosphoribosyl)-5-[(5-phosphoribosylamino)methylideneamino]imidazole-4-carboxamide isomerase (EC 5.3.1.16). Genes: hisA (LG45_04585, A0A095SW65)
  1-(5-phospho-beta-D-ribosyl)-5-[(5-phospho-beta-D-ribosylamino)methylideneamino]imidazole-4-carboxamide = 5-[(5-phospho-1-deoxy-D-ribulos-1-ylimino)methylamino]-1-(5-phospho-beta-D-ribosyl)imidazole-4-carboxamide [RHEA:15469]
Step 5 of 9: imidazole glycerol-phosphate synthase (EC 4.3.2.10). Genes: hisF (LG45_04590, A0A095SWG0)
  5-[(5-phospho-1-deoxy-D-ribulos-1-ylimino)methylamino]-1-(5-phospho-beta-D-ribosyl)imidazole-4-carboxamide + L-glutamine = D-erythro-1-(imidazol-4-yl)glycerol 3-phosphate + 5-amino-1-(5-phospho-beta-D-ribosyl)imidazole-4-carboxamide + L-glutamate + H(+) [RHEA:24793]
Step 5 of 9: imidazole glycerol-phosphate synthase (EC 4.3.2.10); glutaminase (EC 3.5.1.2). Genes: hisH (LG45_04580, A0A095V241)
  5-[(5-phospho-1-deoxy-D-ribulos-1-ylimino)methylamino]-1-(5-phospho-beta-D-ribosyl)imidazole-4-carboxamide + L-glutamine = D-erythro-1-(imidazol-4-yl)glycerol 3-phosphate + 5-amino-1-(5-phospho-beta-D-ribosyl)imidazole-4-carboxamide + L-glutamate + H(+) [RHEA:24793]
  L-glutamine + H2O = L-glutamate + NH4(+) [RHEA:15889]
Step 6 of 9: imidazoleglycerol-phosphate dehydratase (EC 4.2.1.19); histidinol-phosphatase (EC 3.1.3.15). Genes: hisB (LG45_04575, A0A095SX18)
  D-erythro-1-(imidazol-4-yl)glycerol 3-phosphate = 3-(imidazol-4-yl)-2-oxopropyl phosphate + H2O [RHEA:11040]
  L-histidinol phosphate + H2O = L-histidinol + phosphate [RHEA:14465]
Step 7 of 9: histidinol-phosphate transaminase (EC 2.6.1.9). Genes: hisC (LG45_04570, A0A095U2T6)
  L-histidinol phosphate + 2-oxoglutarate = 3-(imidazol-4-yl)-2-oxopropyl phosphate + L-glutamate [RHEA:23744]
Step 9 of 9: histidinol dehydrogenase (EC 1.1.1.23). Genes: hisD (LG45_04565, A0A095SWF4)
  L-histidinol + 2 NAD(+) + H2O = L-histidine + 2 NADH + 3 H(+) [RHEA:20641]
